7,8-dihydroneopterin triphosphate biosynthesis in Streptococcus infantis ATCC 700779

Class: Cofactor biosynthesis. Proteins placed by automatic annotation (unreviewed entries).

Sub-pathway: 7,8-dihydroneopterin triphosphate from GTP
Step 1 of 1: GTP cyclohydrolase I (EC 3.5.4.16). Genes: folE (HMPREF9423_0140, E8JZ01)
  GTP + H2O = 7,8-dihydroneopterin 3'-triphosphate + formate + H(+) [RHEA:17473]
